# RNA biosynthesis > organelle machinery > RNA polymerase activities > plastid-encoded RNA polymerase (PEP) complex > regulatory co-factor components > component TAC9

Organism: Setaria italica
Source: MapMan bin assignment (PLAZA 5.0)

Genes assigned to this bin (1):
- Seita.5G451200

Identifier: 15.6.1.2.3.3
Parent bin: RNA biosynthesis > organelle machinery > RNA polymerase activities > plastid-encoded RNA polymerase (PEP) complex > regulatory co-factor components
